Heme biosynthesis in Siminovitchia fortis XLM16

Genome GCF_030123425.1 (Bacilli); 12 of 14 orthologous groups present.

- GlnS, Glutamyl-tRNA synthetase (COG0008; EC 6.1.1.17): QNH23_RS15600 (WP_120072778.1, 486 aa)
- HemA, Glutamyl-tRNA reductase (COG0373; EC 1.2.1.70): QNH23_RS03610 (WP_120072685.1, 452 aa)
- HemL, Glutamate-1-semialdehyde aminotransferase (COG0001; EC 5.4.3.8): QNH23_RS03635 (WP_120072696.1, 430 aa), QNH23_RS17000 (WP_120074984.1, 459 aa)
- HemB, Delta-aminolevulinic acid dehydratase (porphobilinogen synthase) (COG0113; EC 4.2.1.24): QNH23_RS03630 (WP_120072694.1, 324 aa)
- HemC, Porphobilinogen deaminase (COG0181; EC 2.5.1.61): QNH23_RS03620 (WP_120072689.1, 310 aa)
- HemD, Uroporphyrinogen-III synthase (COG1587; EC 4.2.1.75): QNH23_RS03625 (WP_120072691.1, 267 aa)
- HemE, Uroporphyrinogen-III decarboxylase (COG0407; EC 4.1.1.37): QNH23_RS09750 (WP_120069196.1, 348 aa)
- HemN, Coproporphyrinogen III oxidase, SAM-dependent (COG0635; EC 1.3.98.3): QNH23_RS04705 (WP_120068995.1, 376 aa)
- FldA, Protoporphyrinogen IX dehydrogenase (menaquionone) (COG0716; EC 1.3.5.3): QNH23_RS06670 (WP_120075804.1, 147 aa)
- HemY, Protoporphyrinogen IX oxidase (COG1232; EC 1.3.3.4): QNH23_RS09740 (WP_120069189.1, 470 aa)
- HemH, Protoheme ferro-lyase (ferrochelatase) (COG0276; EC 4.99.1.1): QNH23_RS09745 (WP_120069193.1, 311 aa)
- CysG2, Siroheme synthase (precorrin-2 oxidase/ferrochelatase domain) (COG1648; EC 1.3.1.76): QNH23_RS17380 (WP_120071722.1, 210 aa)
Not found in this genome: HemF (COG0408), HemJ (COG1981)
